Organism: Mycobacterium stomatepiae. Proteins placed by automatic annotation (unreviewed entries).

Sub-pathway: IMP from 5-formamido-1-(5-phospho-D-ribosyl)imidazole-4-carboxamide
Step 1 of 1: IMP cyclohydrolase (EC 3.5.4.10); phosphoribosylaminoimidazolecarboxamide formyltransferase (EC 2.1.2.3). Genes: purH (MSTO_49660, A0A7I7QEY1)
  IMP + H2O = 5-formamido-1-(5-phospho-D-ribosyl)imidazole-4-carboxamide [RHEA:18445]
  (6R)-10-formyltetrahydrofolate + 5-amino-1-(5-phospho-beta-D-ribosyl)imidazole-4-carboxamide = 5-formamido-1-(5-phospho-D-ribosyl)imidazole-4-carboxamide + (6S)-5,6,7,8-tetrahydrofolate [RHEA:22192]

Sub-pathway: N(1)-(5-phospho-D-ribosyl)glycinamide from 5-phospho-alpha-D-ribose 1-diphosphate
Step 1 of 2: amidophosphoribosyltransferase (EC 2.4.2.14). Genes: purF (MSTO_46400, A0A7I7QDP6)
  5-phospho-beta-D-ribosylamine + L-glutamate + diphosphate = 5-phospho-alpha-D-ribose 1-diphosphate + L-glutamine + H2O [RHEA:14905]
Step 2 of 2: phosphoribosylamine--glycine ligase (EC 6.3.4.13). Genes: purD (MSTO_45930, A0A7I7QDK2)
  5-phospho-beta-D-ribosylamine + glycine + ATP = N(1)-(5-phospho-beta-D-ribosyl)glycinamide + ADP + phosphate + H(+) [RHEA:17453]

Sub-pathway: N(2)-formyl-N(1)-(5-phospho-D-ribosyl)glycinamide from N(1)-(5-phospho-D-ribosyl)glycinamide (10-formyl THF route)
Step 1 of 1: phosphoribosylglycinamide formyltransferase 1 (EC 2.1.2.2). Genes: purN (MSTO_49650, A0A7I7QEV5)
  N(1)-(5-phospho-beta-D-ribosyl)glycinamide + (6R)-10-formyltetrahydrofolate = N(2)-formyl-N(1)-(5-phospho-beta-D-ribosyl)glycinamide + (6S)-5,6,7,8-tetrahydrofolate + H(+) [RHEA:15053]

Sub-pathway: 5-amino-1-(5-phospho-D-ribosyl)imidazole from N(2)-formyl-N(1)-(5-phospho-D-ribosyl)glycinamide
Step 1 of 2: phosphoribosylformylglycinamidine synthase (EC 6.3.5.3). Genes: purS (MSTO_46100, A0A7I7QDM0), purL (MSTO_46360, A0A7I7QE52)
  N(2)-formyl-N(1)-(5-phospho-beta-D-ribosyl)glycinamide + L-glutamine + ATP + H2O = 2-formamido-N(1)-(5-O-phospho-beta-D-ribosyl)acetamidine + L-glutamate + ADP + phosphate + H(+) [RHEA:17129]
Step 1 of 2: phosphoribosylformylglycinamidine synthase (EC 6.3.5.3); glutaminase (EC 3.5.1.2). Genes: purQ (MSTO_46110, A0A7I7QEN2)
  N(2)-formyl-N(1)-(5-phospho-beta-D-ribosyl)glycinamide + L-glutamine + ATP + H2O = 2-formamido-N(1)-(5-O-phospho-beta-D-ribosyl)acetamidine + L-glutamate + ADP + phosphate + H(+) [RHEA:17129]
  L-glutamine + H2O = L-glutamate + NH4(+) [RHEA:15889]
Step 2 of 2: phosphoribosylformylglycinamidine cyclo-ligase (EC 6.3.3.1). Genes: purM (MSTO_46410, A0A7I7QES4)
  2-formamido-N(1)-(5-O-phospho-beta-D-ribosyl)acetamidine + ATP = 5-amino-1-(5-phospho-beta-D-ribosyl)imidazole + ADP + phosphate + H(+) [RHEA:23032]

Sub-pathway: 5-amino-1-(5-phospho-D-ribosyl)imidazole-4-carboxylate from 5-amino-1-(5-phospho-D-ribosyl)imidazole (N5-CAIR route)
Step 1 of 2: 5-(carboxyamino)imidazole ribonucleotide synthase (EC 6.3.4.18). Genes: purK (MSTO_26030, A0A7I7Q7V0)
  5-amino-1-(5-phospho-beta-D-ribosyl)imidazole + hydrogencarbonate + ATP = 5-carboxyamino-1-(5-phospho-D-ribosyl)imidazole + ADP + phosphate + 2 H(+) [RHEA:19317]
Step 2 of 2: 5-(carboxyamino)imidazole ribonucleotide mutase (EC 5.4.99.18). Genes: purE (MSTO_26020, A0A7I7Q8M6)
  5-carboxyamino-1-(5-phospho-D-ribosyl)imidazole + H(+) = 5-amino-1-(5-phospho-D-ribosyl)imidazole-4-carboxylate [RHEA:13193]

Sub-pathway: 5-amino-1-(5-phospho-D-ribosyl)imidazole-4-carboxamide from 5-amino-1-(5-phospho-D-ribosyl)imidazole-4-carboxylate
Step 1 of 2: phosphoribosylaminoimidazolesuccinocarboxamide synthase (EC 6.3.2.6). Genes: purC (MSTO_46010, A0A7I7QEM4)
  5-amino-1-(5-phospho-D-ribosyl)imidazole-4-carboxylate + L-aspartate + ATP = (2S)-2-[5-amino-1-(5-phospho-beta-D-ribosyl)imidazole-4-carboxamido]succinate + ADP + phosphate + 2 H(+) [RHEA:22628]
Step 2 of 2: adenylosuccinate lyase (EC 4.3.2.2). Genes: purB (MSTO_45980, A0A7I7QDK1)
  N(6)-(1,2-dicarboxyethyl)-AMP = fumarate + AMP [RHEA:16853]
  (2S)-2-[5-amino-1-(5-phospho-beta-D-ribosyl)imidazole-4-carboxamido]succinate = 5-amino-1-(5-phospho-beta-D-ribosyl)imidazole-4-carboxamide + fumarate [RHEA:23920]

Pathway: IMP biosynthesis via de novo pathway (purine metabolism) in Mycobacterium stomatepiae.
